AGORA2 Turicibacter sanguinis ERR1022463: Glutamate metabolism
Organism: Turicibacter sanguinis ERR1022463
4 reactions and 5 genes.

1. glutamate racemase (GLUR), EC 5.1.1.3
   D-Glutamate <=> L-glutamate  (cytosol)
   Genes: ERR1022463.contigs.RAST.CDS.1001

2. Glutamine Synthetase (GLNS), EC 6.3.1.2
   ATP + L-glutamate + Ammonium => ADP + L-glutamine + proton + hydrogenphosphate  (cytosol)
   Genes: ERR1022463.contigs.RAST.CDS.1622

3. glutaminase (GLUN), EC 1.4.1.13, 1.4.7.1, 3.5.1.2, 3.5.1.38, 4.3.3.6, 6.3.4.2, 6.3.5.2, 6.3.5.4, 6.3.5.5
   L-glutamine + Water => L-glutamate + Ammonium  (cytosol)
   Genes: ERR1022463.contigs.RAST.CDS.2340

4. L-Glutamate:NADP+ oxidoreductase (transaminating) (GLUOX), EC 1.4.1.13
   2 L-glutamate + Nicotinamide adenine dinucleotide phosphate <=> 2-Oxoglutarate + L-glutamine + proton + Nicotinamide adenine dinucleotide phosphate - reduced  (cytosol)
   Genes: ERR1022463.contigs.RAST.CDS.1111 and ERR1022463.contigs.RAST.CDS.41